MapMan bin: Protein biosynthesis > ribosome biogenesis > rRNA biosynthesis > post-transcriptional rRNA modification > methylation > C/D small nucleolar ribonucleoprotein (snoRNP) rRNA methylation complex > component Snu13
Species: Tripterygium wilfordii
Database: MapMan bin assignment (PLAZA 5.0)
Identifier: 17.1.1.2.1.5.4
Parent bin: Protein biosynthesis > ribosome biogenesis > rRNA biosynthesis > post-transcriptional rRNA modification > methylation > C/D small nucleolar ribonucleoprotein (snoRNP) rRNA methylation complex

Genes assigned to this bin (5):
TWI32G1036, TWI53G1874, TWI63G0307, TWI74G0062, TWI77G0371
